Organism: Camelina sativa

Inferred computationally, by protein orthology, from the curated rice pathway; names of forms and residue numbers follow that pathway's proteins.

Steps in order:

Reaction 1: Folatepolyglutamate(n)
a folylpolyglutamate(n+1) → L-Glu + a folylpolyglutamate(n)
Takes place in: cytosol
Enzyme or catalyst: Homologues of gamma-glutamyl hydrolase precursor (LOC_OS05G44130.1), gamma-glutamyl-peptidase activity (EC 3.4.19.9)
Where:
  L-Glu = L-glutamate(1-)
  Homologues of gamma-glutamyl hydrolase precursor (LOC_OS05G44130.1) = any of LOC104752296, LOC104703200, LOC104714134, LOC104752295, LOC104714135, Csa07g057680
Leads to: step 2

Reaction 2: a folylpolyglutamate(n)+L-glutamate+ATP->a folylpolyglutamate(n+1)+phosphate+ADP
a folylpolyglutamate(n) + L-Glu + ATP → a folylpolyglutamate(n+1) + Pi + ADP
Takes place in: cytosol
Enzyme or catalyst: Homologues of folylpolyglutamate synthetase (LOC_OS10G35940.1), tetrahydrofolylpolyglutamate synthase activity (EC 6.3.2.17)
Where:
  Homologues of folylpolyglutamate synthetase (LOC_OS10G35940.1) = any of Csa13g007970, Csa20g008210, Csa04g041960, Csa08g058530
Leads to: step 1

Members (10): Csa04g041960, Csa07g057680, Csa08g058530, Csa13g007970, Csa20g008210, LOC104703200, LOC104714134, LOC104714135, LOC104752295, LOC104752296

These steps make up the pathway: Folate polyglutamylation II
Plant Reactome R-CST-1119484; GO: tetrahydrofolylpolyglutamate biosynthetic process (GO:0046901)

Parent pathway: Cofactor biosyntheses